MapMan bin: Protein biosynthesis > ribosome biogenesis > small ribosomal subunit (SSU) > SSU processome > pre-40S ribosomal subunit nuclear assembly > assembly factor (FAP7)
Species: Marchantia polymorpha
Database: MapMan bin assignment (PLAZA 5.0)
Identifier: 17.1.3.2.1.15
Parent bin: Protein biosynthesis > ribosome biogenesis > small ribosomal subunit (SSU) > SSU processome > pre-40S ribosomal subunit nuclear assembly

Genes assigned to this bin (1):
- Mapoly0012s0053
